Organism: Rufibacter latericius. Proteins placed by automatic annotation (unreviewed entries).

Sub-pathway: L-cysteine from L-serine
Step 2 of 2: cysteine synthase (EC 2.5.1.47). Genes: cysM (EFB08_20995, A0A3M9MDA9)
  O-acetyl-L-serine + hydrogen sulfide = L-cysteine + acetate [RHEA:14829]

Pathway: L-cysteine biosynthesis (amino-acid biosynthesis) in Rufibacter latericius.
